Organism: Aquilegia oxysepala
Source: MapMan bin assignment (PLAZA 5.0)

Genes assigned to this bin (1):
- Aqoxy2G00414

MapMan bin: RNA biosynthesis > DNA-dependent RNA polymerase (Pol) complexes > Pol I catalytic components > subunit 2
Identifier: 15.1.1.2
Parent bin: RNA biosynthesis > DNA-dependent RNA polymerase (Pol) complexes > Pol I catalytic components
